CMP-3-deoxy-D-manno-octulosonate biosynthesis in Arenimonas malthae CC-JY-1

Class: Nucleotide-sugar biosynthesis. Proteins placed by automatic annotation (unreviewed entries).

Sub-pathway: CMP-3-deoxy-D-manno-octulosonate from 3-deoxy-D-manno-octulosonate and CTP
Step 1 of 1: 3-deoxy-manno-octulosonate cytidylyltransferase (EC 2.7.7.38). Genes: kdsB (N790_00045, A0A091BN05)
  3-deoxy-alpha-D-manno-oct-2-ulosonate + CTP = CMP-3-deoxy-beta-D-manno-octulosonate + diphosphate [RHEA:23448]
